# Biosynthesis of unsaturated fatty acids - Echinops telfairi (small Madagascar hedgehog)
KEGG pathway etf01040
Organism: Echinops telfairi (small Madagascar hedgehog) (Eukaryotes > Animals > Mammals > other Eutheria)
The steps and any description are KEGG's general ones. This genome's genes are matched to them by orthology.
Class: Metabolism > Lipid metabolism

[beta-Oxidation, peroxisome, VLCFA (module M00861, complete in this genome)]
(1) (6Z,9Z,12Z,15Z,18Z,21Z)-Tetracosahexaenoyl-CoA => (2E,6Z,9Z,12Z,15Z,18Z,21Z)-Tetracosaheptaenoyl-CoA. (6Z,9Z,12Z,15Z,18Z,21Z)-Tetracosahexaenoyl-CoA + Oxygen <=> (2E,6Z,9Z,12Z,15Z,18Z,21Z)-Tetracosaheptaenoyl-CoA + Hydrogen peroxide (R07934, EC 1.3.3.6). Catalysed by acyl-CoA oxidase: ACOX1 (101658492).
(2) (2E,6Z,9Z,12Z,15Z,18Z,21Z)-Tetracosaheptaenoyl-CoA => (3R,6Z,9Z,12Z,15Z,18Z,21Z)-3-Hydroxytetracosahexaenoyl-CoA. (3R,6Z,9Z,12Z,15Z,18Z,21Z)-3-Hydroxytetracosahexaenoyl-CoA <=> (2E,6Z,9Z,12Z,15Z,18Z,21Z)-Tetracosaheptaenoyl-CoA + H2O (R07935, EC 4.2.1.119). Catalysed by (3R)-3-hydroxyacyl-CoA dehydrogenase / 3a,7a,12a-trihydroxy-5b-cholest-24-enoyl-CoA hydratase / enoyl-CoA hydratase 2: HSD17B4 (101641151), 101644420.
(3) (3R,6Z,9Z,12Z,15Z,18Z,21Z)-3-Hydroxytetracosahexaenoyl-CoA => (6Z,9Z,12Z,15Z,18Z,21Z)-3-Oxotetracosahexaenoyl-CoA. (3R,6Z,9Z,12Z,15Z,18Z,21Z)-3-Hydroxytetracosahexaenoyl-CoA + NAD+ <=> (6Z,9Z,12Z,15Z,18Z,21Z)-3-Oxotetracosahexaenoyl-CoA + NADH + H+ (R07936, EC 1.1.1.-). Catalysed by (3R)-3-hydroxyacyl-CoA dehydrogenase / 3a,7a,12a-trihydroxy-5b-cholest-24-enoyl-CoA hydratase / enoyl-CoA hydratase 2: HSD17B4, 101644420.
(4) (6Z,9Z,12Z,15Z,18Z,21Z)-3-Oxotetracosahexaenoyl-CoA => (4Z,7Z,10Z,13Z,16Z,19Z)-Docosahexaenoyl-CoA. (4Z,7Z,10Z,13Z,16Z,19Z)-Docosahexaenoyl-CoA + Acetyl-CoA <=> CoA + (6Z,9Z,12Z,15Z,18Z,21Z)-3-Oxotetracosahexaenoyl-CoA (R07937, EC 2.3.1.16, 2.3.1.176). Catalysed by acetyl-CoA acyltransferase 1: ACAA1 (101643921); sterol carrier protein 2: SCP2 (101657480).
(5) New starting compound: (6Z,9Z,12Z,15Z,18Z)-Tetracosapentaenoyl-CoA => (2E,6Z,9Z,12Z,15Z,18Z)-Tetracosahexaenoyl-CoA. (6Z,9Z,12Z,15Z,18Z)-Tetracosapentaenoyl-CoA + Oxygen <=> (2E,6Z,9Z,12Z,15Z,18Z)-Tetracosahexaenoyl-CoA + Hydrogen peroxide (R07950, EC 1.3.3.6). Catalysed by acyl-CoA oxidase: ACOX1.
(6) (2E,6Z,9Z,12Z,15Z,18Z)-Tetracosahexaenoyl-CoA => (3R,6Z,9Z,12Z,15Z,18Z)-3-Hydroxytetracosapentaenoyl-CoA. (3R,6Z,9Z,12Z,15Z,18Z)-3-Hydroxytetracosapentaenoyl-CoA <=> (2E,6Z,9Z,12Z,15Z,18Z)-Tetracosahexaenoyl-CoA + H2O (R07951, EC 4.2.1.119). Catalysed by (3R)-3-hydroxyacyl-CoA dehydrogenase / 3a,7a,12a-trihydroxy-5b-cholest-24-enoyl-CoA hydratase / enoyl-CoA hydratase 2: HSD17B4, 101644420.
(7) (3R,6Z,9Z,12Z,15Z,18Z)-3-Hydroxytetracosapentaenoyl-CoA => (6Z,9Z,12Z,15Z,18Z)-3-Oxotetracosapentaenoyl-CoA. (3R,6Z,9Z,12Z,15Z,18Z)-3-Hydroxytetracosapentaenoyl-CoA + NAD+ <=> (6Z,9Z,12Z,15Z,18Z)-3-Oxotetracosapentaenoyl-CoA + NADH + H+ (R07952, EC 1.1.1.-). Catalysed by (3R)-3-hydroxyacyl-CoA dehydrogenase / 3a,7a,12a-trihydroxy-5b-cholest-24-enoyl-CoA hydratase / enoyl-CoA hydratase 2: HSD17B4, 101644420.
(8) (6Z,9Z,12Z,15Z,18Z)-3-Oxotetracosapentaenoyl-CoA => (4Z,7Z,10Z,13Z,16Z)-Docosapentaenoyl-CoA. (4Z,7Z,10Z,13Z,16Z)-Docosapentaenoyl-CoA + Acetyl-CoA <=> CoA + (6Z,9Z,12Z,15Z,18Z)-3-Oxotetracosapentaenoyl-CoA (R07953, EC 2.3.1.16, 2.3.1.176). Catalysed by acetyl-CoA acyltransferase 1: ACAA1; sterol carrier protein 2: SCP2.

[Further reactions]
  (4Z,7Z,10Z,13Z,16Z,19Z)-Docosahexaenoyl-CoA => (4Z,7Z,10Z,13Z,16Z,19Z)-Docosahexaenoic acid. (4Z,7Z,10Z,13Z,16Z,19Z)-Docosahexaenoyl-CoA + H2O <=> CoA + (4Z,7Z,10Z,13Z,16Z,19Z)-Docosahexaenoic acid (R08180, EC 3.1.2.2). Catalysed by acyl-coenzyme A thioesterase 1/2/4: 101649884, 101650194, 101650503, 105978965.
  Palmitoyl-CoA => Hexadecanoic acid. Palmitoyl-CoA + H2O <=> CoA + Hexadecanoic acid (R01274, EC 3.1.2.2). Catalysed by acyl-coenzyme A thioesterase 1/2/4: 101649884, 101650194, 101650503, 105978965; acyl-coenzyme A thioesterase 7: ACOT7 (101652199).
  Palmitoyl-CoA => 3-Oxostearoyl-CoA + CO2 + CoA. Malonyl-CoA + Palmitoyl-CoA <=> 3-Oxostearoyl-CoA + CoA + CO2 (R07758, EC 2.3.1.199). Catalysed by elongation of very long chain fatty acids protein 6: ELOVL6 (101648153).
  3-Oxostearoyl-CoA + NADPH + H+ => NADP+ + 3-Hydroxyoctadecanoyl-CoA. 3-Oxostearoyl-CoA + NADPH + H+ <=> 3-Hydroxyoctadecanoyl-CoA + NADP+ (R07759, EC 1.1.1.330). Catalysed by 17beta-estradiol 17-dehydrogenase / very-long-chain 3-oxoacyl-CoA reductase: 101645865, 101646177, 101646497, HSD17B12 (101662147).
  3-Hydroxyoctadecanoyl-CoA => (2E)-Octadecenoyl-CoA. 3-Hydroxyoctadecanoyl-CoA <=> (2E)-Octadecenoyl-CoA + H2O (R07760, EC 4.2.1.134). Catalysed by very-long-chain (3R)-3-hydroxyacyl-CoA dehydratase: HACD2 (101644286), HACD3 (101644606), HACD4 (101646587), HACD1 (101649993).
  NADPH + H+ + (2E)-Octadecenoyl-CoA => Stearoyl-CoA. (2E)-Octadecenoyl-CoA + NADPH + H+ <=> Stearoyl-CoA + NADP+ (R07761, EC 1.3.1.93). Catalysed by very-long-chain enoyl-CoA reductase: TECR (101644212), 105979648.
  Stearoyl-CoA => Oleoyl-CoA. Stearoyl-CoA + 2 Ferrocytochrome b5 + Oxygen + 2 H+ <=> Oleoyl-CoA + 2 Ferricytochrome b5 + 2 H2O (R02222, EC 1.14.19.1). Catalysed by stearoyl-CoA desaturase (Delta-9 desaturase): SCD (101638562), SCD5 (101638773).
  Oleoyl-CoA => (9Z)-Octadecenoic acid. Oleoyl-CoA + H2O <=> CoA + (9Z)-Octadecenoic acid (R08176, EC 3.1.2.2). Catalysed by acyl-coenzyme A thioesterase 1/2/4: 101649884, 101650194, 101650503, 105978965; acyl-coenzyme A thioesterase 7: ACOT7.
  Linoleoyl-CoA => gamma-Linolenoyl-CoA. Linoleoyl-CoA + 2 Ferrocytochrome b5 + Oxygen + 2 H+ <=> gamma-Linolenoyl-CoA + 2 Ferricytochrome b5 + 2 H2O (R03814, EC 1.14.19.3). Catalysed by acyl-CoA 6-desaturase (Delta-6 desaturase): FADS2 (101661366).
  gamma-Linolenoyl-CoA => (6Z,9Z,12Z)-Octadecatrienoic acid. gamma-Linolenoyl-CoA + H2O <=> CoA + (6Z,9Z,12Z)-Octadecatrienoic acid (R08181, EC 3.1.2.2). Catalysed by acyl-coenzyme A thioesterase 1/2/4: 101649884, 101650194, 101650503, 105978965; acyl-coenzyme A thioesterase 7: ACOT7.
  Linoleoyl-CoA => Linoleate. Linoleoyl-CoA + H2O <=> CoA + Linoleate (R08177, EC 3.1.2.2). Catalysed by acyl-coenzyme A thioesterase 1/2/4: 101649884, 101650194, 101650503, 105978965; acyl-coenzyme A thioesterase 7: ACOT7.
  (9Z,12Z,15Z)-Octadecatrienoyl-CoA => (6Z,9Z,12Z,15Z)-Octadecatetraenoyl-CoA. (9Z,12Z,15Z)-Octadecatrienoyl-CoA + 2 Ferrocytochrome b5 + Oxygen + 2 H+ <=> (6Z,9Z,12Z,15Z)-Octadecatetraenoyl-CoA + 2 Ferricytochrome b5 + 2 H2O (R07933, EC 1.14.19.3). Catalysed by acyl-CoA 6-desaturase (Delta-6 desaturase): FADS2.
  (9Z,12Z,15Z)-Octadecatrienoyl-CoA => (9Z,12Z,15Z)-Octadecatrienoic acid. (9Z,12Z,15Z)-Octadecatrienoyl-CoA + H2O <=> CoA + (9Z,12Z,15Z)-Octadecatrienoic acid (R08178, EC 3.1.2.2). Catalysed by acyl-coenzyme A thioesterase 1/2/4: 101649884, 101650194, 101650503, 105978965; acyl-coenzyme A thioesterase 7: ACOT7.
  Oleoyl-CoA => (6Z,9Z)-Octadecadienoyl-CoA. Oleoyl-CoA + 2 Ferrocytochrome b5 + Oxygen + 2 H+ <=> (6Z,9Z)-Octadecadienoyl-CoA + 2 Ferricytochrome b5 + 2 H2O (R12167, EC 1.14.19.3). Catalysed by acyl-CoA 6-desaturase (Delta-6 desaturase): FADS2.
  Stearoyl-CoA => Octadecanoic acid. Stearoyl-CoA + H2O <=> CoA + Octadecanoic acid (R08174, EC 3.1.2.2). Catalysed by acyl-coenzyme A thioesterase 1/2/4: 101649884, 101650194, 101650503, 105978965; acyl-coenzyme A thioesterase 7: ACOT7.
  Eicosanoyl-CoA => Icosanoic acid. Eicosanoyl-CoA + H2O <=> CoA + Icosanoic acid (R08175, EC 3.1.2.2). Catalysed by acyl-coenzyme A thioesterase 1/2/4: 101649884, 101650194, 101650503, 105978965.
  (9Z,12Z,15Z,18Z,21Z)-Tetracosapentaenoyl-CoA => (6Z,9Z,12Z,15Z,18Z,21Z)-Tetracosahexaenoyl-CoA. (9Z,12Z,15Z,18Z,21Z)-Tetracosapentaenoyl-CoA + 2 Ferrocytochrome b5 + Oxygen + 2 H+ <=> (6Z,9Z,12Z,15Z,18Z,21Z)-Tetracosahexaenoyl-CoA + 2 Ferricytochrome b5 + 2 H2O (R11110, EC 1.14.19.3). Catalysed by acyl-CoA 6-desaturase (Delta-6 desaturase): FADS2.
  (9Z,12Z,15Z,18Z)-Tetracosatetraenoyl-CoA => (6Z,9Z,12Z,15Z,18Z)-Tetracosapentaenoyl-CoA. (9Z,12Z,15Z,18Z)-Tetracosatetraenoyl-CoA + 2 Ferrocytochrome b5 + Oxygen + 2 H+ <=> (6Z,9Z,12Z,15Z,18Z)-Tetracosapentaenoyl-CoA + 2 Ferricytochrome b5 + 2 H2O (R11111, EC 1.14.19.3). Catalysed by acyl-CoA 6-desaturase (Delta-6 desaturase): FADS2.
  Icosenoyl-CoA => (8Z,11Z)-Icosadienoyl-CoA. Icosenoyl-CoA + 2 Ferrocytochrome b5 + Oxygen + 2 H+ <=> (8Z,11Z)-Icosadienoyl-CoA + 2 Ferricytochrome b5 + 2 H2O (R12168, EC 1.14.19.3). Catalysed by acyl-CoA 6-desaturase (Delta-6 desaturase): FADS2.
  (8Z,11Z)-Icosadienoyl-CoA => (5Z,8Z,11Z)-Icosatrienoyl-CoA. (8Z,11Z)-Icosadienoyl-CoA + 2 Ferrocytochrome b5 + Oxygen + 2 H+ <=> (5Z,8Z,11Z)-Icosatrienoyl-CoA + 2 Ferricytochrome b5 + 2 H2O (R12169, EC 1.14.19.44). Catalysed by acyl-CoA (8-3)-desaturase (Delta-5 desaturase): FADS1 (101661682).
  (11Z,14Z,17Z)-Icosatrienoyl-CoA => (8Z,11Z,14Z,17Z)-Icosatetraenoyl-CoA. (11Z,14Z,17Z)-Icosatrienoyl-CoA + 2 Ferrocytochrome b5 + Oxygen + 2 H+ <=> (8Z,11Z,14Z,17Z)-Icosatetraenoyl-CoA + 2 Ferricytochrome b5 + 2 H2O (R12170, EC 1.14.19.3). Catalysed by acyl-CoA 6-desaturase (Delta-6 desaturase): FADS2.
  (8Z,11Z,14Z,17Z)-Icosatetraenoyl-CoA => (5Z,8Z,11Z,14Z,17Z)-Icosapentaenoyl-CoA. (8Z,11Z,14Z,17Z)-Icosatetraenoyl-CoA + 2 Ferrocytochrome b5 + Oxygen + 2 H+ <=> (5Z,8Z,11Z,14Z,17Z)-Icosapentaenoyl-CoA + 2 Ferricytochrome b5 + 2 H2O (R11060, EC 1.14.19.44). Catalysed by acyl-CoA (8-3)-desaturase (Delta-5 desaturase): FADS1.
  (5Z,8Z,11Z,14Z,17Z)-Icosapentaenoyl-CoA => (5Z,8Z,11Z,14Z,17Z)-Icosapentaenoic acid. (5Z,8Z,11Z,14Z,17Z)-Icosapentaenoyl-CoA + H2O <=> CoA + (5Z,8Z,11Z,14Z,17Z)-Icosapentaenoic acid (R08179, EC 3.1.2.2). Catalysed by acyl-coenzyme A thioesterase 1/2/4: 101649884, 101650194, 101650503, 105978965.
  (11Z,14Z)-Icosadienoyl-CoA => 8,11,14-Eicosatrienoyl-CoA. (11Z,14Z)-Icosadienoyl-CoA + 2 Ferrocytochrome b5 + Oxygen + 2 H+ <=> 8,11,14-Eicosatrienoyl-CoA + 2 Ferricytochrome b5 + 2 H2O (R12171, EC 1.14.19.3). Catalysed by acyl-CoA 6-desaturase (Delta-6 desaturase): FADS2.
  8,11,14-Eicosatrienoyl-CoA => Dihomo-gamma-linolenate. 8,11,14-Eicosatrienoyl-CoA + H2O <=> CoA + Dihomo-gamma-linolenate (R08182, EC 3.1.2.2). Catalysed by acyl-coenzyme A thioesterase 1/2/4: 101649884, 101650194, 101650503, 105978965.
  8,11,14-Eicosatrienoyl-CoA => Arachidonyl-CoA. 8,11,14-Eicosatrienoyl-CoA + 2 Ferrocytochrome b5 + Oxygen + 2 H+ <=> Arachidonyl-CoA + 2 Ferricytochrome b5 + 2 H2O (R11059, EC 1.14.19.44). Catalysed by acyl-CoA (8-3)-desaturase (Delta-5 desaturase): FADS1.
  Arachidonyl-CoA => Arachidonate. Arachidonyl-CoA + H2O <=> CoA + Arachidonate (R08183, EC 3.1.2.2). Catalysed by acyl-coenzyme A thioesterase 1/2/4: 101649884, 101650194, 101650503, 105978965.
  Palmitoyl-CoA => Sapienoyl-CoA. Palmitoyl-CoA + 2 Ferrocytochrome b5 + Oxygen + 2 H+ <=> Sapienoyl-CoA + 2 Ferricytochrome b5 + 2 H2O (R12172, EC 1.14.19.3). Catalysed by acyl-CoA 6-desaturase (Delta-6 desaturase): FADS2.
  Palmitoyl-CoA => Palmitoleoyl-CoA. Palmitoyl-CoA + 2 Ferrocytochrome b5 + Oxygen + 2 H+ <=> Palmitoleoyl-CoA + 2 Ferricytochrome b5 + 2 H2O (R12173, EC 1.14.19.1). Catalysed by stearoyl-CoA desaturase (Delta-9 desaturase): SCD, SCD5.

[Other genes on the map]
  101654639: bile acid-CoA:amino acid N-acyltransferase [K00659; EC 2.3.1.65, 3.1.2.27, 3.1.2.2]
  101654956: acyl-coenzyme A amino acid N-acyltransferase 2-like isoform X1 [K00659; EC 2.3.1.65, 3.1.2.27, 3.1.2.2]
  ELOVL2 (101640613): elongation of very long chain fatty acids protein 2 [K10205; EC 2.3.1.199]
  ELOVL5 (101640932): elongation of very long chain fatty acids protein 5 [K10244; EC 2.3.1.199]
  ELOVL1 (101643676): elongation of very long chain fatty acids protein 1 isoform X2 [K10247; EC 2.3.1.199]
  ELOVL3 (101655517): elongation of very long chain fatty acids protein 3 [K10248; EC 2.3.1.199]
  ELOVL4 (101649014): elongation of very long chain fatty acids protein 4 [K10249; EC 2.3.1.199]
  101650210: elongation of very long chain fatty acids protein 4-like [K10249; EC 2.3.1.199]
  ELOVL7 (101639529): elongation of very long chain fatty acids protein 7 isoform X1 [K10250; EC 2.3.1.199]

[Modules complete in this genome]
  Fatty acid elongation in endoplasmic reticulum (M00415)
  beta-Oxidation, peroxisome, VLCFA (M00861)
